Organism: Anaeromicropila herbilytica TB5, genome GCF_016591975.1 (Clostridia); 2 of 12 orthologous groups of one pathway present.

- ModA, ABC-type molybdate transport system, periplasmic component (COG0725): bsdtb5_RS20895 (WP_271713880.1, 269 aa)
- ModB, ABC-type molybdate transport system, permease component (COG4149): bsdtb5_RS20890 (WP_271713879.1, 220 aa)
Not found in this genome: ModC (COG4148), MoaA (COG2896), MoaC (COG0315), MoaE (COG0314), MoaD (COG1977), MobA (COG0746), MobB (COG1763), ThiF (COG0476), MoeA (COG0303), MoaB (COG0521)

Pathway or system: Molybdopterin biosynthesis.
